TCA cycle V (2-oxoglutarate:ferredoxin oxidoreductase)

Organism: Escherichia coli Nissle 1917
Source: ECOL316435-WGSCyc 22.0 (computationally predicted pathway/genome database)

Identifier: PWY-6969
Synonyms: citric acid cycle; tricarboxylic acid cycle; Szent-Gyorgyi-Krebs cycle; Krebs cycle
Pathway class: TCA cycle
Evidence: computational

Reactions in order:
1. D-threo-isocitrate => glyoxylate + succinate (EC 4.1.3.1; ISOCIT-CLEAV-RXN)
   enzyme: Isocitrate lyase, encoded by GNBM-3855
   follows step 7
2. acetyl-CoA + H2O + glyoxylate => H+ + (S)-malate + coenzyme A (EC 2.3.3.9; MALSYN-RXN)
   enzyme: Malate synthase G, encoded by GNBM-1163
   enzyme: Malate synthase, encoded by GNBM-3856
3. fumarate + H2O <=> (S)-malate (EC 4.2.1.2; FUMHYDR-RXN)
   enzyme: Fumarate hydratase class II, encoded by GNBM-641
   enzyme: Fumarate hydratase class I, anaerobic, encoded by GNBM-2692
   enzyme: Fumarate hydratase class I, aerobic, encoded by GNBM-642
   follows step 11
4. (S)-malate + NAD+ <=> H+ + oxaloacetate + NADH (EC 1.1.1.37; MALATE-DEH-RXN)
   enzyme: Malate dehydrogenase, encoded by GNBM-3794, GNBM-1434, GNBM-1882, GNBM-1213
   follows step 2
5. oxaloacetate + acetyl-CoA + H2O => H+ + citrate + coenzyme A (EC 2.3.3.1; CITSYN-RXN)
   enzyme: Citrate synthase (si), encoded by GNBM-1797
6. citrate => cis-aconitate + H2O (EC 4.2.1.3; ACONITATEDEHYDR-RXN)
   enzyme: aconitate hydratase, encoded by GNBM-2557
   enzyme: Aconitate hydratase 2, encoded by GNBM-3740
7. cis-aconitate + H2O => D-threo-isocitrate (EC 4.2.1.3; ACONITATEHYDR-RXN)
   enzyme: Aconitate hydratase 2, encoded by GNBM-3740
   enzyme: aconitate hydratase, encoded by GNBM-2557
8. D-threo-isocitrate + NADP+ => 2-oxoglutarate + CO2 + NADPH (EC 1.1.1.42; ISOCITDEH-RXN)
   enzyme: Isocitrate dehydrogenase [NADP], encoded by GNBM-2422, GNBM-3862
9. 2-oxoglutarate + coenzyme A + 2 oxidized ferredoxin [iron-sulfur] cluster => succinyl-CoA + CO2 + 2 reduced ferredoxin [iron-sulfur] cluster (EC 1.2.7.3; 2-OXOGLUTARATE-SYNTHASE-RXN)
   no enzyme is linked to this step in the database
10. succinyl-CoA + ADP + phosphate <=> succinate + coenzyme A + ATP (EC 6.2.1.5; SUCCCOASYN-RXN)
   enzyme: Succinyl-CoA ligase [ADP-forming] alpha chain, encoded by GNBM-1806, GNBM-3796
   enzyme: Succinyl-CoA ligase [ADP-forming] beta chain, encoded by GNBM-3797, GNBM-1805
11. an electron-transfer quinone + succinate [in] => an electron-transfer quinol + fumarate [in] (EC 1.3.5.1; RXN-14971)
   no enzyme is linked to this step in the database
   follows step 1
12. 2-oxoglutarate + an aminated amino group donor => L-glutamate + a deaminated amino group donor (EC 2.6.1; RXN-12912)
   no enzyme is linked to this step in the database
   follows step 8

Genes (19): GNBM-3855, GNBM-1163, GNBM-3856, GNBM-641, GNBM-2692, GNBM-642, GNBM-3794, GNBM-1434, GNBM-1882, GNBM-1213, GNBM-1797, GNBM-2557, GNBM-3740, GNBM-2422, GNBM-3862, GNBM-1806, GNBM-3796, GNBM-3797, GNBM-1805
